Pathway: Tryptophan metabolism - Pseudomonas aeruginosa SCV20265
KEGG pathway paes00380
Organism: Pseudomonas aeruginosa SCV20265 (Prokaryotes > Bacteria > other Gammaproteobacteria > Pseudomonas)
Derived from the reference map by orthology, which does not show that the pathway is active here.
Class: Metabolism > Amino acid metabolism

## Reactions
  L-Tryptophan => L-Formylkynurenine. L-Tryptophan + Oxygen <=> L-Formylkynurenine (R00678, EC 1.13.11.11). Catalysed by tryptophan 2,3-dioxygenase: SCV20265_2676.
  L-Formylkynurenine => L-Kynurenine. L-Formylkynurenine + H2O <=> Formate + L-Kynurenine (R01959, EC 3.5.1.9). Catalysed by arylformamidase: SCV20265_3302.
  3-Hydroxy-L-kynurenine => 3-Hydroxyanthranilate. 3-Hydroxy-L-kynurenine + H2O <=> 3-Hydroxyanthranilate + L-Alanine (R02668, EC 3.7.1.3). Catalysed by kynureninase: SCV20265_3303.
  3-Hydroxyanthranilate => Cinnavalininate. 2 3-Hydroxyanthranilate + 4 Oxygen <=> Cinnavalininate + 2 Superoxide + 2 Hydrogen peroxide + 2 H+ (R02670, EC 1.11.1.6). Catalysed by catalase: SCV20265_0725, SCV20265_3234, SCV20265_5245.
  Indole-3-acetaldehyde => Indole-3-acetate. Indole-3-acetaldehyde + NAD+ + H2O <=> Indole-3-acetate + NADH + H+ (R02678, EC 1.2.1.3). Catalysed by aldehyde dehydrogenase (NAD+): SCV20265_5559.
  (Indol-3-yl)acetamide => Indole-3-acetate. (Indol-3-yl)acetamide + H2O <=> Indole-3-acetate + Ammonia (R03096, EC 3.5.1.4). Catalysed by amidase: SCV20265_0802, SCV20265_1680, SCV20265_4811, SCV20265_4915.
  L-Formylkynurenine => Formylanthranilate. L-Formylkynurenine + H2O <=> Formylanthranilate + L-Alanine (R03936, EC 3.7.1.3). Catalysed by kynureninase: SCV20265_3303.
  Formylanthranilate => Anthranilate. Formylanthranilate + H2O <=> Formate + Anthranilate (R00988, EC 3.5.1.9). Catalysed by arylformamidase: SCV20265_3302.
  L-Kynurenine => Anthranilate. L-Kynurenine + H2O <=> Anthranilate + L-Alanine (R00987, EC 3.7.1.3). Catalysed by kynureninase: SCV20265_3303.
  3-Hydroxykynurenamine => 4,8-Dihydroxyquinoline. 3-Hydroxykynurenamine + Oxygen <=> 4,8-Dihydroxyquinoline + Ammonia + Hydrogen peroxide (R04907, EC 1.4.3.4). Catalysed by monoamine oxidase: SCV20265_0439.
  2-Oxoadipate => Glutaryl-CoA. 2-Oxoadipate + CoA + NAD+ <=> Glutaryl-CoA + CO2 + NADH + H+ (R01933, EC 1.2.1.-). Catalysed by dihydrolipoyl dehydrogenase: SCV20265_3077, SCV20265_3825, SCV20265_5487; 2-oxoglutarate dehydrogenase E2 component (dihydrolipoamide succinyltransferase): SCV20265_3826.
  Glutaryl-CoA => Crotonoyl-CoA. Glutaryl-CoA + Electron-transferring flavoprotein <=> Crotonoyl-CoA + Reduced electron-transferring flavoprotein + CO2 (R02488, EC 1.3.8.6). Catalysed by glutaryl-CoA dehydrogenase: SCV20265_0467.
  Crotonoyl-CoA => (S)-3-Hydroxybutanoyl-CoA. (S)-3-Hydroxybutanoyl-CoA <=> Crotonoyl-CoA + H2O (R03026, EC 4.2.1.17). Catalysed by enoyl-CoA hydratase: SCV20265_1467, SCV20265_3783; 3-hydroxyacyl-CoA dehydrogenase / enoyl-CoA hydratase / 3-hydroxybutyryl-CoA epimerase: SCV20265_3673; 3-hydroxyacyl-CoA dehydrogenase / enoyl-CoA hydratase / 3-hydroxybutyryl-CoA epimerase / enoyl-CoA isomerase: SCV20265_2034.
  (S)-3-Hydroxybutanoyl-CoA => Acetoacetyl-CoA. (S)-3-Hydroxybutanoyl-CoA + NAD+ <=> Acetoacetyl-CoA + NADH + H+ (R01975, EC 1.1.1.35). Catalysed by 3-hydroxyacyl-CoA dehydrogenase / enoyl-CoA hydratase / 3-hydroxybutyryl-CoA epimerase: SCV20265_3673; 3-hydroxyacyl-CoA dehydrogenase / enoyl-CoA hydratase / 3-hydroxybutyryl-CoA epimerase / enoyl-CoA isomerase: SCV20265_2034.
  Acetoacetyl-CoA => Acetyl-CoA. 2 Acetyl-CoA <=> CoA + Acetoacetyl-CoA (R00238, EC 2.3.1.9). Catalysed by acetyl-CoA C-acetyltransferase: SCV20265_1069, SCV20265_2705, SCV20265_3391, SCV20265_3674, SCV20265_5441.
  5-Hydroxy-N-formylkynurenine => 5-Hydroxykynurenine. 5-Hydroxy-N-formylkynurenine + H2O <=> 5-Hydroxykynurenine + Formate (R04911, EC 3.5.1.9). Catalysed by arylformamidase: SCV20265_3302.
  5-Hydroxykynurenamine => 4,6-Dihydroxyquinoline. 5-Hydroxykynurenamine + H2O + Oxygen <=> 4,6-Dihydroxyquinoline + Ammonia + Hydrogen peroxide + H2O (R04908, EC 1.4.3.4). Catalysed by monoamine oxidase: SCV20265_0439.
  Serotonin => 5-Hydroxyindoleacetaldehyde. Serotonin + H2O + Oxygen <=> 5-Hydroxyindoleacetaldehyde + Ammonia + Hydrogen peroxide (R02908, EC 1.4.3.4). Catalysed by monoamine oxidase: SCV20265_0439.
  5-Hydroxyindoleacetaldehyde => 5-Hydroxyindoleacetate. 5-Hydroxyindoleacetaldehyde + NAD+ + H2O <=> 5-Hydroxyindoleacetate + H+ + NADH (R04903, EC 1.2.1.3). Catalysed by aldehyde dehydrogenase (NAD+): SCV20265_5559.
  Tryptamine => Indole-3-acetaldehyde. Tryptamine + H2O + Oxygen <=> Indole-3-acetaldehyde + Ammonia + Hydrogen peroxide (R02173, EC 1.4.3.4). Catalysed by monoamine oxidase: SCV20265_0439.
